MapMan bin: Solute transport > carrier-mediated transport > MFS superfamily > nitrate transporter (NRT2)
Species: Solanum lycopersicum
Database: MapMan bin assignment (MapMan store resource 539)
Identifier: 24.2.2.10
Parent bin: Solute transport > carrier-mediated transport > MFS superfamily

Genes assigned to this bin (6):
- LOC101247028 (high affinity nitrate transporter 2.4-like)
- LOC101250864 (high affinity nitrate transporter 2.4-like)
- LOC101251152 (high affinity nitrate transporter 2.4-like)
- Solyc02g067790
- Solyc06g074990
- Solyc11g069735
